Aromatic amino acid biosynthesis in Pusillimonas T7-7

Genome GCF_000209655.1 (Betaproteobacteria); 17 of 23 orthologous groups present.

- AroG1, 3-deoxy-D-arabino-heptulosonate 7-phosphate (DAHP) synthase (COG0722; EC 2.5.1.54): PT7_RS07475 (WP_013742611.1, 364 aa)
- AroB, 3-dehydroquinate synthetase (COG0337; EC 4.2.3.4): PT7_RS13900 (WP_013743917.1, 362 aa)
- AroQ, 3-dehydroquinate dehydratase (COG0757; EC 4.2.1.10): PT7_RS17100 (WP_013744568.1, 144 aa)
- AroE, Shikimate 5-dehydrogenase (COG0169; EC 1.1.1.25): PT7_RS13650 (WP_013743870.1, 267 aa), PT7_RS17070 (WP_041682820.1, 283 aa)
- AroK, Shikimate kinase (COG0703; EC 2.7.1.71): PT7_RS13905 (WP_013743918.1, 198 aa)
- AroA, 5-enolpyruvylshikimate-3-phosphate synthase (COG0128; EC 2.5.1.19): PT7_RS07240 (WP_013742563.1, 441 aa)
- AroC, Chorismate synthase (COG0082; EC 4.2.3.5): PT7_RS06315 (WP_013742370.1, 352 aa)
- PheA, Chorismate mutase (COG1605; EC 5.4.99.5): PT7_RS07255 (WP_013742566.1, 361 aa)
- PheA2, Prephenate dehydratase (COG0077; EC 4.2.1.51): PT7_RS07255 (WP_013742566.1, 361 aa)
- TyrA, Prephenate dehydrogenase (COG0287; EC 1.3.1.12): PT7_RS07245 (WP_013742564.1, 302 aa)
- TrpE, Anthranilate/para-aminobenzoate synthases component I (COG0147): PT7_RS09875 (WP_013743100.1, 384 aa), PT7_RS12345 (WP_013743601.1, 506 aa)
- PabA, Anthranilate/para-aminobenzoate synthase component II (glutamine amidotransferase) (COG0512): PT7_RS12350 (WP_013743602.1, 187 aa)
- TrpD, Anthranilate phosphoribosyltransferase glycosyltransferase domain (COG0547; EC 2.4.2.18): PT7_RS12355 (WP_013743603.1, 343 aa)
- TrpF, Phosphoribosylanthranilate isomerase (COG0135; EC 5.3.1.24): PT7_RS06260 (WP_228129224.1, 227 aa)
- TrpC, Indole-3-glycerol phosphate synthase (COG0134; EC 4.1.1.48): PT7_RS12360 (WP_013743604.1, 264 aa)
- TrpA, Tryptophan synthase alpha chain (COG0159; EC 4.2.1.20): PT7_RS08320 (WP_013742787.1, 282 aa)
- TrpB, Tryptophan synthase beta chain (COG0133; EC 4.2.1.20): PT7_RS08325 (WP_041682636.1, 399 aa)
Not found in this genome: AroGA (COG2876), AroG2 (COG3200), AroD (COG0710), AroK2 (COG1685), AroH (COG4401), TrpB2 (COG1350)
